AGORA2 Bacteroides faecis ERR2221133: Nucleotide salvage pathway
Organism: Bacteroides faecis ERR2221133
4 reactions and 3 genes.

1. Adenine Phosphoribosyltransferase, EC 2.4.2.7, 2.4.2.8
   Adenine + 5-Phospho-alpha-D-ribose 1-diphosphate -> AMP + Diphosphate  (cytosol)
   Genes: ERR2221133.contigs.RAST.CDS.2673
   Rhea 16612; KEGG R00190; MetaNetX MNXR95482

2. Guanine Phosphoribosyltransferase, EC 2.4.2.22, 2.4.2.7, 2.4.2.8
   Guanine + 5-Phospho-alpha-D-ribose 1-diphosphate -> GMP + Diphosphate  (cytosol)
   Genes: ERR2221133.contigs.RAST.CDS.4444
   Rhea 25427; KEGG R01229; MetaNetX MNXR100409

3. Hypoxanthine Phosphoribosyltransferase (Hypoxanthine), EC 2.4.2.8
   Hypoxanthine + 5-Phospho-alpha-D-ribose 1-diphosphate -> IMP + Diphosphate  (cytosol)
   Genes: ERR2221133.contigs.RAST.CDS.4444
   Rhea 17976; KEGG R01132; MetaNetX MNXR100752

4. uracil phosphoribosyltransferase, EC 2.4.2.9
   5-Phospho-alpha-D-ribose 1-diphosphate + uracil -> Diphosphate + UMP  (cytosol)
   Genes: unknown gene and ERR2221133.contigs.RAST.CDS.3402
   KEGG R00966; MetaNetX MNXR105142